Organism: Candidatus Korarchaeum cryptofilum OPF8, genome GCF_000019605.1 (Other_Archaea); 13 of 21 orthologous groups of one pathway present.

- SUI1, Translation initiation factor 1 (eIF-1/SUI1) (COG0023): KCR_RS05835 (WP_012309774.1, 107 aa)
- Efp, Translation elongation factor P (EF-P)/translation initiation factor 5A (eIF-5A) (COG0231): KCR_RS08320 (WP_012310231.1, 134 aa)
- InfA, Translation initiation factor IF-1 (COG0361): KCR_RS07570 (WP_012310091.1, 116 aa)
- FusA, Translation elongation factor EF-G, a GTPase (COG0480): KCR_RS00625 (WP_012308774.1, 739 aa)
- InfB, Translation initiation factor IF-2, a GTPase (COG0532): KCR_RS05275 (WP_012309663.1, 596 aa)
- SUI2, Translation initiation factor 2, alpha subunit (eIF-2alpha) (COG1093): KCR_RS08055 (WP_012310182.1, 266 aa)
- GCD2, Translation initiation factor 2B subunit, eIF-2B alpha/beta/delta family (COG1184): KCR_RS05115 (WP_083758182.1, 258 aa)
- eRF1, Peptide chain release factor 1 (eRF1) (COG1503): KCR_RS06960 (WP_052568451.1, 410 aa)
- GCD7, Translation initiation factor 2, beta subunit (eIF-2beta)/eIF-5 N-terminal domain (COG1601): KCR_RS07565 (WP_012310090.1, 140 aa)
- TIF6, Translation initiation factor 6 (eIF-6) (COG1976): KCR_RS06875 (WP_012309971.1, 222 aa)
- EFB1, Translation elongation factor EF-1beta (COG2092): KCR_RS07320 (WP_185836316.1, 89 aa)
- TEF1, Translation elongation factor EF-1alpha (GTPase) (COG5256): KCR_RS07840 (WP_052568509.1, 423 aa)
- GCD11, Translation initiation factor 2, gamma subunit (eIF-2gamma, GTPase) (COG5257): KCR_RS05285 (WP_012309665.1, 413 aa)
Not found in this genome: TufA (COG0050), Pth (COG0193), PrfA (COG0216), Tsf (COG0264), InfC (COG0290), PrfB (COG1186), SelB (COG3276), PrfC (COG4108)

Pathway or system: Translation factors.
